Reactions with no subsystem in Lelliottia amnigena (part 4 of 4)
Subsystem of Lelliottia_amnigena_S32_bc32__testmultiplegenomes_RAST_fbamodel_SEED_model (TheMEMOLab/SalmonMicrobialGenomeAtlas_SMGA), a genome-scale metabolic model of Lelliottia amnigena. It holds 377 reactions and 381 genes.

- H2O + Tetradecenoyl-CoA => CoA + 2 H+ + tetradecenoate in the cytosol_0. fatty-acid-CoA thioesterase (tetradecenoate), encoded by Lelliottia_amnigena_S32_bc32__testmultiplegenomes.RAST.CDS.1462.
- (R)-3-hydroxy-cis-palm-9-eoyl-[acyl-carrier protein] <=> H2O + trans-3-cis-9-palmitoleoyl-[acyl-carrier protein] in the cytosol_0. 3-hydroxyacyl-[acyl-carrier-protein] dehydratase (n-C16:1) (EC 4.2.1.61), encoded by Lelliottia_amnigena_S32_bc32__testmultiplegenomes.RAST.CDS.838.
- ATP + Phosphate <=> ADP + PPi in the cytosol_0. polyphosphate kinase (EC 2.7.4.1), encoded by Lelliottia_amnigena_S32_bc32__testmultiplegenomes.RAST.CDS.4308.
- NADP + GDP-L-rhamnose <=> NADPH + H+ + GDP-4-oxo-L-rhamnose in the cytosol_0. dTDP-6-deoxy-L-mannose:NADP+ 4-oxidoreductase (EC 1.1.1.133), encoded by Lelliottia_amnigena_S32_bc32__testmultiplegenomes.RAST.CDS.4741.
- H2O + N-Acetyl-D-glucosamine(anhydrous)N-Acetylmuramyl-tripeptide <=> L-alanine-D-glutamate-meso-2,6-diaminoheptanedioate + N-Acetyl-D-glucosamine(anhydrous)N-Acetylmuramic acid in the cytosol_0. N-Acetyl-D-glucosamine(anhydrous)N-Acetylmuramyl-tripeptide amidase, encoded by (Lelliottia_amnigena_S32_bc32__testmultiplegenomes.RAST.CDS.1744 or Lelliottia_amnigena_S32_bc32__testmultiplegenomes.RAST.CDS.1743 or Lelliottia_amnigena_S32_bc32__testmultiplegenomes.RAST.CDS.951) or (Lelliottia_amnigena_S32_bc32__testmultiplegenomes.RAST.CDS.2130 or Lelliottia_amnigena_S32_bc32__testmultiplegenomes.RAST.CDS.3873 or Lelliottia_amnigena_S32_bc32__testmultiplegenomes.RAST.CDS.4350 or Lelliottia_amnigena_S32_bc32__testmultiplegenomes.RAST.CDS.951).
- H2O + 1,6-anhydrous-N-Acetylmuramyl-tripeptide <=> L-alanine-D-glutamate-meso-2,6-diaminoheptanedioate + 1,6-anhydrous-N-Acetylmuramate in the cytosol_0. anhydrous-N-Acetylmuramyl-tripeptide amidase, encoded by (Lelliottia_amnigena_S32_bc32__testmultiplegenomes.RAST.CDS.1743 or Lelliottia_amnigena_S32_bc32__testmultiplegenomes.RAST.CDS.951 or Lelliottia_amnigena_S32_bc32__testmultiplegenomes.RAST.CDS.1744) or (Lelliottia_amnigena_S32_bc32__testmultiplegenomes.RAST.CDS.2130 or Lelliottia_amnigena_S32_bc32__testmultiplegenomes.RAST.CDS.3873 or Lelliottia_amnigena_S32_bc32__testmultiplegenomes.RAST.CDS.4350 or Lelliottia_amnigena_S32_bc32__testmultiplegenomes.RAST.CDS.951).
- H2O + ATP + 1,6-anhydrous-N-Acetylmuramate => ADP + MurNAc 6-phosphate in the cytosol_0. 1,6-anhydrous-N-Acetylmuramate kinase, encoded by Lelliottia_amnigena_S32_bc32__testmultiplegenomes.RAST.CDS.320.
- H2O + 1,6-anhydrous-N-Acetylmuramyl-tetrapeptide <=> L-alanine-D-glutamate-meso-2,6-diaminoheptanedioate-D-alanine + 1,6-anhydrous-N-Acetylmuramate in the cytosol_0. anhydrous-N-Acetylmuramyl-tetrapeptide amidase, encoded by (Lelliottia_amnigena_S32_bc32__testmultiplegenomes.RAST.CDS.951 or Lelliottia_amnigena_S32_bc32__testmultiplegenomes.RAST.CDS.1743 or Lelliottia_amnigena_S32_bc32__testmultiplegenomes.RAST.CDS.1744) or (Lelliottia_amnigena_S32_bc32__testmultiplegenomes.RAST.CDS.4350 or Lelliottia_amnigena_S32_bc32__testmultiplegenomes.RAST.CDS.951 or Lelliottia_amnigena_S32_bc32__testmultiplegenomes.RAST.CDS.2130 or Lelliottia_amnigena_S32_bc32__testmultiplegenomes.RAST.CDS.3873).
- ATP + UDP-MurNAc + L-alanine-D-glutamate-meso-2,6-diaminoheptanedioate-D-alanine => ADP + Phosphate + H+ + UDP-N-acetylmuramoyl-L-alanyl-D-gamma-glutamyl-meso-2,6-diaminopimelate-D-alanine in the cytosol_0. UDP-N-acetylmuramate:L-alanyl-gamma-D-glutamyl-meso-diaminopimelate-D-alanine ligase, encoded by Lelliottia_amnigena_S32_bc32__testmultiplegenomes.RAST.CDS.2051 or Lelliottia_amnigena_S32_bc32__testmultiplegenomes.RAST.CDS.2050.
- ATP + 1,2-Diisohexadecanoyl-sn-glycerol => ADP + 1,2-diisohexadecanoyl-sn-glycerol 3-phosphate in the cytosol_0. isohexadecanoyl-Diacylglycerol kinase (EC 2.7.1.107), encoded by Lelliottia_amnigena_S32_bc32__testmultiplegenomes.RAST.CDS.2265.
- CTP + 1,2-diisohexadecanoyl-sn-glycerol 3-phosphate => PPi + H+ + CDP-1,2-diisohexadecanoylglycerol in the cytosol_0. isohexadecanoyl-phosphatidate cytidylyltransferase (EC 2.7.7.41), encoded by Lelliottia_amnigena_S32_bc32__testmultiplegenomes.RAST.CDS.1661.
- H2O + 2-Acyl-sn-glycero-3-phosphoglycerol tetradec-7-enoyl => H+ + Glycerophosphoglycerol + tetradecenoate in the cytosol_0. Lysophospholipase L2 (2-acylglycerophosphoglycerol, n-C14:1) (EC 3.1.1.5), encoded by Lelliottia_amnigena_S32_bc32__testmultiplegenomes.RAST.CDS.2874 or Lelliottia_amnigena_S32_bc32__testmultiplegenomes.RAST.CDS.2875.
- ATP + 1,2-Diacyl-sn-glycerol dioctadecanoyl => ADP + 1,2-dioctadecanoyl-sn-glycerol 3-phosphate in the cytosol_0. diacylglycerol kinase (n-C18:0) (EC 2.7.1.107), encoded by Lelliottia_amnigena_S32_bc32__testmultiplegenomes.RAST.CDS.2265.
- CTP + 1,2-dioctadecanoyl-sn-glycerol 3-phosphate => PPi + H+ + CDP-1,2-dioctadecanoylglycerol in the cytosol_0. CDP-diacylglycerol synthetase (n-C18:0) (EC 2.7.7.41), encoded by Lelliottia_amnigena_S32_bc32__testmultiplegenomes.RAST.CDS.1661.
- H2O + CDP-1,2-dioctadecanoylglycerol => CMP + H+ + 1,2-dioctadecanoyl-sn-glycerol 3-phosphate in the cytosol_0. CDP-Diacylglycerol pyrophostatase (n-C18:0) (EC 3.6.1.26), encoded by Lelliottia_amnigena_S32_bc32__testmultiplegenomes.RAST.CDS.2768.
- NADH + H2O2 + H+ => 2 H2O + NAD in the cytosol_0. NADH:hydrogen-peroxide oxidoreductase (EC 1.11.1.1), encoded by Lelliottia_amnigena_S32_bc32__testmultiplegenomes.RAST.CDS.1216 or Lelliottia_amnigena_S32_bc32__testmultiplegenomes.RAST.CDS.1215.
- O2 + FMNH2 + butanesulfonate => H2O + FMN + H+ + Sulfite + Butanal in the cytosol_0. FMNH2-dependent monooxygenase (butanesulfonate) (EC 1.14.14.5), encoded by Lelliottia_amnigena_S32_bc32__testmultiplegenomes.RAST.CDS.853.
- ATP + 1-Deoxy-D-xylulose => ADP + H+ + 1-deoxy-D-xylulose5-phosphate in the cytosol_0. 1-Deoxy-D-xylulose kinase (EC 2.7.1.-), encoded by Lelliottia_amnigena_S32_bc32__testmultiplegenomes.RAST.CDS.2400.
- H2O + 1,3-Bisphospho-D-glycerate => Phosphate + H+ + 3-Phosphoglycerate in the cytosol_0. 3-Phospho-D-glyceroyl phosphate phosphohydrolase (EC 3.6.1.7), encoded by Lelliottia_amnigena_S32_bc32__testmultiplegenomes.RAST.CDS.815 or Lelliottia_amnigena_S32_bc32__testmultiplegenomes.RAST.CDS.3981.
- H2O + Arbutin-6P <=> D-glucose-6-phosphate + Quinol in the cytosol_0. Arbutin 6-phosphate glucohydrolase (EC 3.2.1.86), encoded by Lelliottia_amnigena_S32_bc32__testmultiplegenomes.RAST.CDS.2883 or Lelliottia_amnigena_S32_bc32__testmultiplegenomes.RAST.CDS.3763 or Lelliottia_amnigena_S32_bc32__testmultiplegenomes.RAST.CDS.4311 or Lelliottia_amnigena_S32_bc32__testmultiplegenomes.RAST.CDS.4607 or Lelliottia_amnigena_S32_bc32__testmultiplegenomes.RAST.CDS.2882 or Lelliottia_amnigena_S32_bc32__testmultiplegenomes.RAST.CDS.1012 or Lelliottia_amnigena_S32_bc32__testmultiplegenomes.RAST.CDS.4608 or Lelliottia_amnigena_S32_bc32__testmultiplegenomes.RAST.CDS.2560 or Lelliottia_amnigena_S32_bc32__testmultiplegenomes.RAST.CDS.2561 or Lelliottia_amnigena_S32_bc32__testmultiplegenomes.RAST.CDS.3764 or Lelliottia_amnigena_S32_bc32__testmultiplegenomes.RAST.CDS.3977.
- 13-methyl-3-hydroxy-tetra-decanoyl-ACP <=> H2O + 13-methyl-trans-tetra-dec-2-enoyl-ACP in the cytosol_0. 13-methyl-3-hydroxy-tetra-decanoyl-ACP hydro-lyase (EC 4.2.1.0), encoded by Lelliottia_amnigena_S32_bc32__testmultiplegenomes.RAST.CDS.838.
- NADH + H+ + 13-methyl-trans-tetra-dec-2-enoyl-ACP => NAD + 13-methyl-tetra-decanoyl-ACP in the cytosol_0. 13-methyl-trans-tetra-dec-2-enoyl-ACP:NAD+ oxidoreductase (A-specific) (EC 1.3.1.0), encoded by Lelliottia_amnigena_S32_bc32__testmultiplegenomes.RAST.CDS.5386.
- H2O + Salicin-6P => D-glucose-6-phosphate + Saligenin in the cytosol_0. 6 phospho beta glucosidase, encoded by Lelliottia_amnigena_S32_bc32__testmultiplegenomes.RAST.CDS.2561 or Lelliottia_amnigena_S32_bc32__testmultiplegenomes.RAST.CDS.2560 or Lelliottia_amnigena_S32_bc32__testmultiplegenomes.RAST.CDS.3764 or Lelliottia_amnigena_S32_bc32__testmultiplegenomes.RAST.CDS.4608 or Lelliottia_amnigena_S32_bc32__testmultiplegenomes.RAST.CDS.3977 or Lelliottia_amnigena_S32_bc32__testmultiplegenomes.RAST.CDS.2882 or Lelliottia_amnigena_S32_bc32__testmultiplegenomes.RAST.CDS.1012 or Lelliottia_amnigena_S32_bc32__testmultiplegenomes.RAST.CDS.4607 or Lelliottia_amnigena_S32_bc32__testmultiplegenomes.RAST.CDS.4311 or Lelliottia_amnigena_S32_bc32__testmultiplegenomes.RAST.CDS.2883 or Lelliottia_amnigena_S32_bc32__testmultiplegenomes.RAST.CDS.3763.
- ATP + 1,2-Diisoheptadecanoyl-sn-glycerol <=> ADP + 1,2-diisoheptadecanoyl-sn-glycerol 3-phosphate in the cytosol_0. isoheptadecanoyl-Diacylglycerol kinase (EC 2.7.1.107), encoded by Lelliottia_amnigena_S32_bc32__testmultiplegenomes.RAST.CDS.2265.
- CTP + 1,2-diisoheptadecanoyl-sn-glycerol 3-phosphate => PPi + H+ + CDP-1,2-diisoheptadecanoylglycerol in the cytosol_0. isoheptadecanoyl-phosphatidate cytidylyltransferase (EC 2.7.7.41), encoded by Lelliottia_amnigena_S32_bc32__testmultiplegenomes.RAST.CDS.1661.
- R-3-Hydroxyoctadecanoyl-acyl-carrierprotein- <=> H2O + trans-octadec-2-enoyl-[acyl-carrier protein] in the cytosol_0. 3-hydroxyacyl-[acyl-carrier-protein] dehydratase (n-C18:0) (EC 4.2.1.61), encoded by Lelliottia_amnigena_S32_bc32__testmultiplegenomes.RAST.CDS.1654 or Lelliottia_amnigena_S32_bc32__testmultiplegenomes.RAST.CDS.1655.
- NADH + H+ + trans-octadec-2-enoyl-[acyl-carrier protein] <=> NAD + Octadecanoyl-ACP in the cytosol_0. enoyl-[acyl-carrier-protein] reductase (NADH) (n-C18:0) (EC 1.3.1.9), encoded by Lelliottia_amnigena_S32_bc32__testmultiplegenomes.RAST.CDS.5386.
- 10-methyl-3-hydroxy-dodecanoyl-ACP <=> H2O + 10-methyl-trans-dodec-2-enoyl-ACP in the cytosol_0. 10-methyl-3-hydroxy-dodecanoyl-ACP hydro-lyase (EC 4.2.1.0), encoded by (Lelliottia_amnigena_S32_bc32__testmultiplegenomes.RAST.CDS.1655 or Lelliottia_amnigena_S32_bc32__testmultiplegenomes.RAST.CDS.1654) or Lelliottia_amnigena_S32_bc32__testmultiplegenomes.RAST.CDS.838.
- NADH + H+ + 10-methyl-trans-dodec-2-enoyl-ACP => NAD + 10-methyl-dodecanoyl-ACP in the cytosol_0. 10-methyl-trans-dodec-2-enoyl-ACP:NAD+ oxidoreductase (A-specific) (EC 1.3.1.0), encoded by Lelliottia_amnigena_S32_bc32__testmultiplegenomes.RAST.CDS.5386.
- hexadecanoyl-acp + Malonyl-acyl-carrierprotein- => CO2 + ACP + 3-Oxooctodecanoyl-ACP in the cytosol_0. 3-Oxooctodecanoyl-ACP:malonyl-[acyl-carrier-protein] C-acyltransferase (decarboxylating) (EC 2.3.1.0), encoded by Lelliottia_amnigena_S32_bc32__testmultiplegenomes.RAST.CDS.4429 or Lelliottia_amnigena_S32_bc32__testmultiplegenomes.RAST.CDS.653.
- NADPH + H+ + 3-Oxooctodecanoyl-ACP <=> NADP + 3-Hydroxyoctodecanoyl-ACP in the cytosol_0. 3-Hydroxyoctodecanoyl-ACP:NADP+ oxidoreductase (EC 1.1.1.0), encoded by Lelliottia_amnigena_S32_bc32__testmultiplegenomes.RAST.CDS.656 or Lelliottia_amnigena_S32_bc32__testmultiplegenomes.RAST.CDS.655.
- 3-Hydroxyoctodecanoyl-ACP <=> H2O + trans-Octodec-2-enoyl-ACP in the cytosol_0. trans-Octodec-2-enoyl-ACP hydro-lyase (EC 4.2.1.0), encoded by Lelliottia_amnigena_S32_bc32__testmultiplegenomes.RAST.CDS.1654 or Lelliottia_amnigena_S32_bc32__testmultiplegenomes.RAST.CDS.1655.
- 24 UDP-N-acetylglucosamine + Isopentadecanoyllipoteichoic acid (n=24), linked, unsubstituted <=> 24 UDP + Isopentadecanoyllipoteichoic acid (n=24), linked, N-acetyl-D-glucosamine in the cytosol_0. isopentadecanoyl-lipoteichoic acid synthesis (n=24), linked, N-acetylglucosamine substituted (EC 2.7.8.-), encoded by Lelliottia_amnigena_S32_bc32__testmultiplegenomes.RAST.CDS.2834.
- H2O + 5-Hydroxyisourate => CO2 + H+ + (R)-Allantoin in the cytosol_0. rxn04132, encoded by unknown gene.
- NADH + 2 O2 + 2 NO => NAD + H+ + 2 Nitrate in the cytosol_0. nitric oxide, NAD(P)H2:oxygen oxidoreductase (EC 1.14.12.17), encoded by Lelliottia_amnigena_S32_bc32__testmultiplegenomes.RAST.CDS.4249 or Lelliottia_amnigena_S32_bc32__testmultiplegenomes.RAST.CDS.4248.
- ATP + 1,2-Dianteisopentadecanoyl-sn-glycerol <=> ADP + 1,2-dianteisopentadecanoyl-sn-glycerol 3-phosphate in the cytosol_0. anteisopentadecanoyl-Diacylglycerol kinase (EC 2.7.1.107), encoded by Lelliottia_amnigena_S32_bc32__testmultiplegenomes.RAST.CDS.2265.
- CTP + 1,2-dianteisopentadecanoyl-sn-glycerol 3-phosphate => PPi + H+ + CDP-1,2-dianteisopentadecanoylglycerol in the cytosol_0. anteisopentadecanoyl-phosphatidate cytidylyltransferase (EC 2.7.7.41), encoded by Lelliottia_amnigena_S32_bc32__testmultiplegenomes.RAST.CDS.1661.
- O2 + Taurine + FMNH2 => H2O + FMN + H+ + Sulfite + Aminoacetaldehyde in the cytosol_0. FMN-dependent monooxygenase (taurine) (EC 1.14.14.5), encoded by Lelliottia_amnigena_S32_bc32__testmultiplegenomes.RAST.CDS.853.
- 9-methyl-3-hydroxy-decanoyl-ACP <=> H2O + 9-methyl-trans-dec-2-enoyl-ACP in the cytosol_0. 9-methyl-3-hydroxy-decanoyl-ACP hydro-lyase (EC 4.2.1.0), encoded by Lelliottia_amnigena_S32_bc32__testmultiplegenomes.RAST.CDS.838.
- NADH + H+ + 9-methyl-trans-dec-2-enoyl-ACP => NAD + 9-methyl-decanoyl-ACP in the cytosol_0. 9-methyl-trans-dec-2-enoyl-ACP:NAD+ oxidoreductase (A-specific) (EC 1.3.1.0), encoded by Lelliottia_amnigena_S32_bc32__testmultiplegenomes.RAST.CDS.5386.
- H2O + 2-Acyl-sn-glycero-3-phosphoethanolamine tetradec-7-enoyl => H+ + Glycerophosphoethanolamine + tetradecenoate in the cytosol_0. Lysophospholipase L2 (2-acylglycerophosphoethanolamine, n-C14:1) (EC 3.1.1.5), encoded by Lelliottia_amnigena_S32_bc32__testmultiplegenomes.RAST.CDS.2874 or Lelliottia_amnigena_S32_bc32__testmultiplegenomes.RAST.CDS.2875.
- ATP + CoA + fa1 => PPi + AMP + fa1coa in the cytosol_0. FACOAL140(ISO) (EC 6.2.1.3), encoded by Lelliottia_amnigena_S32_bc32__testmultiplegenomes.RAST.CDS.269 or Lelliottia_amnigena_S32_bc32__testmultiplegenomes.RAST.CDS.5145.
- H+ + Malonate => CO2 + Acetate in the cytosol_0. malonate carboxy lyase biotin independentbiotin dependent (EC 4.1.1.88, 4.1.1.89), encoded by Lelliottia_amnigena_S32_bc32__testmultiplegenomes.RAST.CDS.3170 or Lelliottia_amnigena_S32_bc32__testmultiplegenomes.RAST.CDS.3167 or Lelliottia_amnigena_S32_bc32__testmultiplegenomes.RAST.CDS.3169 or (Lelliottia_amnigena_S32_bc32__testmultiplegenomes.RAST.CDS.3171 or Lelliottia_amnigena_S32_bc32__testmultiplegenomes.RAST.CDS.3172).
- O2 + FMNH2 + ethanesulfonate => H2O + FMN + H+ + Acetaldehyde + Sulfite in the cytosol_0. FMNH2-dependent monooxygenase (ethanesulfonate), encoded by Lelliottia_amnigena_S32_bc32__testmultiplegenomes.RAST.CDS.853.
- NADPH + 2 O2 + 2 NO => NADP + H+ + 2 Nitrate in the cytosol_0. nitric oxide, NADPH2:oxygen oxidoreductase (EC 1.14.12.17), encoded by Lelliottia_amnigena_S32_bc32__testmultiplegenomes.RAST.CDS.4248 or Lelliottia_amnigena_S32_bc32__testmultiplegenomes.RAST.CDS.4249.
- Isopentenyldiphosphate + pendp => PPi + H+ + all-trans-Hexaprenyl diphosphate in the cytosol_0. PPTT (EC 2.5.1.-, 2.5.1.33), encoded by Lelliottia_amnigena_S32_bc32__testmultiplegenomes.RAST.CDS.3364.
- Isopentenyldiphosphate + all-trans-Hexaprenyl diphosphate => PPi + H+ + all-trans-Heptaprenyl diphosphate in the cytosol_0. trans-hexaprenyltranstransferase (EC 2.5.1.-, 2.5.1.30), encoded by Lelliottia_amnigena_S32_bc32__testmultiplegenomes.RAST.CDS.3364.
- NADH + H+ + 4-methyl-trans-pent-2-enoyl-ACP => NAD + 4-methyl-pentanoyl-ACP in the cytosol_0. 4-methyl-trans-pent-2-enoyl-ACP:NAD+ oxidoreductase (A-specific) (EC 1.3.1.0), encoded by Lelliottia_amnigena_S32_bc32__testmultiplegenomes.RAST.CDS.5386.
- NADH + H+ + 12-methyl-trans-tridec-2-enoyl-ACP => NAD + 12-methyl-tridecanoyl-ACP in the cytosol_0. 12-methyl-trans-tridec-2-enoyl-ACP:NAD+ oxidoreductase (A-specific) (EC 1.3.1.0), encoded by Lelliottia_amnigena_S32_bc32__testmultiplegenomes.RAST.CDS.5386.
- ATP + CoA + fa11 => PPi + AMP + fa11coa in the cytosol_0. FACOAL170(ISO) (EC 6.2.1.3), encoded by Lelliottia_amnigena_S32_bc32__testmultiplegenomes.RAST.CDS.5145 or Lelliottia_amnigena_S32_bc32__testmultiplegenomes.RAST.CDS.269.
- 4-methyl-3-hydroxy-hexanoyl-ACP <=> H2O + 4-methyl-trans-hex-2-enoyl-ACP in the cytosol_0. 4-methyl-3-hydroxy-hexanoyl-ACP hydro-lyase (EC 4.2.1.0), encoded by (Lelliottia_amnigena_S32_bc32__testmultiplegenomes.RAST.CDS.1654 or Lelliottia_amnigena_S32_bc32__testmultiplegenomes.RAST.CDS.1655) or Lelliottia_amnigena_S32_bc32__testmultiplegenomes.RAST.CDS.838.
- NADH + H+ + 4-methyl-trans-hex-2-enoyl-ACP => NAD + 4-methyl-hexanoyl-ACP in the cytosol_0. 4-methyl-trans-hex-2-enoyl-ACP:NAD+ oxidoreductase (A-specific) (EC 1.3.1.0), encoded by Lelliottia_amnigena_S32_bc32__testmultiplegenomes.RAST.CDS.5386.
- 24 UDP-N-acetylglucosamine + Stearoyllipoteichoic acid (n=24), linked, unsubstituted <=> 24 UDP + Stearoyllipoteichoic acid (n=24), linked, N-acetyl-D-glucosamine in the cytosol_0. stearoyl-lipoteichoic acid synthesis (n=24), linked, N-acetylglucosamine substituted (EC 2.7.8.-), encoded by Lelliottia_amnigena_S32_bc32__testmultiplegenomes.RAST.CDS.2834.
- ATP + CoA + fa3 => PPi + AMP + fa3coa in the cytosol_0. FACOAL150(ISO) (EC 6.2.1.3), encoded by Lelliottia_amnigena_S32_bc32__testmultiplegenomes.RAST.CDS.5145 or Lelliottia_amnigena_S32_bc32__testmultiplegenomes.RAST.CDS.269.
- 24 UDP-N-acetylglucosamine + Isohexadecanoyllipoteichoic acid (n=24), linked, unsubstituted <=> 24 UDP + Isohexadecanoyllipoteichoic acid (n=24), linked, N-acetyl-D-glucosamine in the cytosol_0. isohexadecanoyl-lipoteichoic acid synthesis (n=24), linked, N-acetylglucosamine substituted (EC 2.7.8.-), encoded by Lelliottia_amnigena_S32_bc32__testmultiplegenomes.RAST.CDS.2834.
- H2O + 2-tetradec-7-enoyl-sn-glycerol 3-phosphate => 2 H+ + Glycerol-3-phosphate + tetradecenoate in the cytosol_0. Lysophospholipase L2 (2-acylglycerophosphotidate, n-C14:1) (EC 3.1.1.5), encoded by Lelliottia_amnigena_S32_bc32__testmultiplegenomes.RAST.CDS.2875 or Lelliottia_amnigena_S32_bc32__testmultiplegenomes.RAST.CDS.2874.
- H2O + three disacharide linked murein units (tetrapeptide crosslinked tetrapeptide (A2pm->D-ala) & tetrapeptide corsslinked tetrapeptide (A2pm->D-ala)) (middle of chain) <=> three disacharide linked murein units (tetrapeptide crosslinked tetrapeptide (A2pm->D-ala), one uncrosslinked tetrapaptide) (middle of chain) in the cytosol_0. murein D,D-endopeptidase (murein4px4px4p) (periplasm), encoded by Lelliottia_amnigena_S32_bc32__testmultiplegenomes.RAST.CDS.3373 or Lelliottia_amnigena_S32_bc32__testmultiplegenomes.RAST.CDS.4771 or Lelliottia_amnigena_S32_bc32__testmultiplegenomes.RAST.CDS.1187 or Lelliottia_amnigena_S32_bc32__testmultiplegenomes.RAST.CDS.987 or Lelliottia_amnigena_S32_bc32__testmultiplegenomes.RAST.CDS.3372 or Lelliottia_amnigena_S32_bc32__testmultiplegenomes.RAST.CDS.4772.
- ATP + 1,2-Diacyl-sn-glycerol didodecanoyl => ADP + 1,2-didodecanoyl-sn-glycerol 3-phosphate in the cytosol_0. diacylglycerol kinase (n-C12:0) (EC 2.7.1.107), encoded by Lelliottia_amnigena_S32_bc32__testmultiplegenomes.RAST.CDS.2265.
- CTP + 1,2-didodecanoyl-sn-glycerol 3-phosphate => PPi + H+ + CDP-1,2-didodecanoylglycerol in the cytosol_0. CDP-diacylglycerol synthetase (n-C12:0) (EC 2.7.7.41), encoded by Lelliottia_amnigena_S32_bc32__testmultiplegenomes.RAST.CDS.1661.
- H2O + CDP-1,2-didodecanoylglycerol => CMP + H+ + 1,2-didodecanoyl-sn-glycerol 3-phosphate in the cytosol_0. CDP-Diacylglycerol pyrophostatase (n-C12:0) (EC 3.6.1.26), encoded by Lelliottia_amnigena_S32_bc32__testmultiplegenomes.RAST.CDS.2768.
- O2 + FMNH2 + Isethionate => H2O + FMN + H+ + Sulfite + Glycolaldehyde in the cytosol_0. FMNH2-dependent monooxygenase (EC 1.14.14.5), encoded by Lelliottia_amnigena_S32_bc32__testmultiplegenomes.RAST.CDS.853.
- H2O + XTP => Phosphate + H+ + XDP in the cytosol_0. nucleoside-triphosphatase (XTP) (EC 3.6.1.-, 3.6.1.15), encoded by Lelliottia_amnigena_S32_bc32__testmultiplegenomes.RAST.CDS.1864.
- H2O + GppppG <=> 2 GDP in the cytosol_0. Gp4G hydrolase, encoded by Lelliottia_amnigena_S32_bc32__testmultiplegenomes.RAST.CDS.1816.
- H2O + cellobiose 6-phoshate => D-Glucose + D-glucose-6-phosphate in the cytosol_0. 6 phospho beta D glucosyl 1 4 D glucose 6 phosphoglucohydrolase (EC 3.2.1.86), encoded by Lelliottia_amnigena_S32_bc32__testmultiplegenomes.RAST.CDS.3763 or Lelliottia_amnigena_S32_bc32__testmultiplegenomes.RAST.CDS.2883 or Lelliottia_amnigena_S32_bc32__testmultiplegenomes.RAST.CDS.4311 or Lelliottia_amnigena_S32_bc32__testmultiplegenomes.RAST.CDS.4607 or Lelliottia_amnigena_S32_bc32__testmultiplegenomes.RAST.CDS.1012 or Lelliottia_amnigena_S32_bc32__testmultiplegenomes.RAST.CDS.2882 or Lelliottia_amnigena_S32_bc32__testmultiplegenomes.RAST.CDS.3977 or Lelliottia_amnigena_S32_bc32__testmultiplegenomes.RAST.CDS.4608 or Lelliottia_amnigena_S32_bc32__testmultiplegenomes.RAST.CDS.2560 or Lelliottia_amnigena_S32_bc32__testmultiplegenomes.RAST.CDS.3764 or Lelliottia_amnigena_S32_bc32__testmultiplegenomes.RAST.CDS.2561.
- NADH + H+ + 8-methyl-trans-non-2-enoyl-ACP => NAD + 8-methyl-nonanoyl-ACP in the cytosol_0. 8-methyl-trans-non-2-enoyl-ACP:NAD+ oxidoreductase (A-specific) (EC 1.3.1.0), encoded by Lelliottia_amnigena_S32_bc32__testmultiplegenomes.RAST.CDS.5386.
- ATP + NH3 + Undecaprenyl-diphospho-N-acetylmuramoyl--N-acetylglucosamine-L-ala-D-glu-meso-2-6-diaminopimeloyl-D-ala-D-ala => ADP + Phosphate + H+ + Undecaprenyl-diphospho-N-acetylmuramoyl-(N-acetylglucosamine)-L-alanyl-D-glutaminyl-meso-2,6-diaminopimeloyl-D-alanyl-D-alanine in the cytosol_0. Undecaprenyl-diphospho-N-acetylmuramoyl-(N-acetylglucosamine)- (EC 6.3.1.2), encoded by Lelliottia_amnigena_S32_bc32__testmultiplegenomes.RAST.CDS.2680.
- H2O + 5-Hydroxyisourate => CO2 + H+ + Allantoin in the cytosol_0. rxn04133, encoded by unknown gene.
- (R)-3-hydroxy-cis-myristol-7-eoyl-[acyl-carrier protein] <=> H2O + trans-3-cis-7-myristoleoyl-[acyl-carrier protein] in the cytosol_0. 3-hydroxyacyl-[acyl-carrier-protein] dehydratase (n-C14:1) (EC 4.2.1.61), encoded by (Lelliottia_amnigena_S32_bc32__testmultiplegenomes.RAST.CDS.1655 or Lelliottia_amnigena_S32_bc32__testmultiplegenomes.RAST.CDS.1654) or Lelliottia_amnigena_S32_bc32__testmultiplegenomes.RAST.CDS.838.
- H2O + Acetamide => NH3 + Acetate in the cytosol_0. Acetamide amidohydrolase (EC 3.5.1.4), encoded by Lelliottia_amnigena_S32_bc32__testmultiplegenomes.RAST.CDS.1194 or Lelliottia_amnigena_S32_bc32__testmultiplegenomes.RAST.CDS.1607.
- 24 UDP-N-acetylglucosamine + Myristoyllipoteichoic acid (n=24), linked, unsubstituted <=> 24 UDP + Myristoyllipoteichoic acid (n=24), linked, N-acetyl-D-glucosamine in the cytosol_0. myristoyl-lipoteichoic acid synthesis (n=24), linked, N-acetylglucosamine substituted (EC 2.7.8.-), encoded by Lelliottia_amnigena_S32_bc32__testmultiplegenomes.RAST.CDS.2834.
- H2O + NAD + AIR <=> NADH + 2 Formate + 4 H+ + 4-Amino-5-phosphomethyl-2-methylpyrimidine in the cytosol_0. 4-amino-2-methyl-5-phosphomethylpyrimidine synthetase, encoded by Lelliottia_amnigena_S32_bc32__testmultiplegenomes.RAST.CDS.2330 or Lelliottia_amnigena_S32_bc32__testmultiplegenomes.RAST.CDS.2328 or Lelliottia_amnigena_S32_bc32__testmultiplegenomes.RAST.CDS.2329.
- ATP + 1,2-Diisotetradecanoyl-sn-glycerol <=> ADP + 1,2-diisotetradecanoyl-sn-glycerol 3-phosphate in the cytosol_0. isotetradecanoyl-Diacylglycerol kinase (EC 2.7.1.107), encoded by Lelliottia_amnigena_S32_bc32__testmultiplegenomes.RAST.CDS.2265.
- CTP + 1,2-diisotetradecanoyl-sn-glycerol 3-phosphate => PPi + H+ + CDP-1,2-diisotetradecanoylglycerol in the cytosol_0. isotetradecanoyl-phosphatidate cytidylyltransferase (EC 2.7.7.41), encoded by Lelliottia_amnigena_S32_bc32__testmultiplegenomes.RAST.CDS.1661.
- 24 UDP-N-acetylglucosamine + Isotetradecanoyllipoteichoic acid (n=24), linked, unsubstituted <=> 24 UDP + Isotetradecanoyllipoteichoic acid (n=24), linked, N-acetyl-D-glucosamine in the cytosol_0. isotetradecanoyl-lipoteichoic acid synthesis (n=24), linked, N-acetylglucosamine substituted (EC 2.7.8.-), encoded by Lelliottia_amnigena_S32_bc32__testmultiplegenomes.RAST.CDS.2834.
- ATP + PPi + H+ <=> ADP + Triphosphate in the cytosol_0. polyphosphate kinase (EC 2.7.4.1), encoded by Lelliottia_amnigena_S32_bc32__testmultiplegenomes.RAST.CDS.4308.
- H2O + Triphosphate => Phosphate + PPi + 2 H+ in the cytosol_0. Triphosphate phosphohydrolase (EC 3.6.1.1, 3.6.1.25), encoded by Lelliottia_amnigena_S32_bc32__testmultiplegenomes.RAST.CDS.3533 or Lelliottia_amnigena_S32_bc32__testmultiplegenomes.RAST.CDS.3532.
- AMP + Triphosphate <=> ADP + PPi in the cytosol_0. adenylate kinase (Inorganic triphosphate), encoded by Lelliottia_amnigena_S32_bc32__testmultiplegenomes.RAST.CDS.1418.
- 2 ATP + Reduced-Flavoproteins + 2 Cbi(II) <=> 3 H+ + 2 Triphosphate + 2 Adenosyl cobinamide + Oxidized-Flavoproteins in the cytosol_0. rxn42230_c0 (EC 2.5.1.17), encoded by Lelliottia_amnigena_S32_bc32__testmultiplegenomes.RAST.CDS.5357.
- H2O + TTP => PPi + 2 H+ + dTMP in the cytosol_0. Nucleoside triphosphate pyrophosphorylase (dttp) (EC 3.6.1.-), encoded by Lelliottia_amnigena_S32_bc32__testmultiplegenomes.RAST.CDS.3909 or Lelliottia_amnigena_S32_bc32__testmultiplegenomes.RAST.CDS.3908 or Lelliottia_amnigena_S32_bc32__testmultiplegenomes.RAST.CDS.3910.
- ATP + 1,2-Diacyl-sn-glycerol ditetradecanoyl => ADP + 1,2-ditetradecanoyl-sn-glycerol 3-phosphate in the cytosol_0. diacylglycerol kinase (n-C14:0) (EC 2.7.1.107), encoded by Lelliottia_amnigena_S32_bc32__testmultiplegenomes.RAST.CDS.2265.
- 2-Oxobutyrate + 2-Hydroxyethyl-ThPP <=> TPP + 2-Aceto-2-hydroxybutanoate in the cytosol_0. (S)-2-Aceto-2-hydroxybutanoate pyruvate-lyase (carboxylating) (EC 2.2.1.6), encoded by (Lelliottia_amnigena_S32_bc32__testmultiplegenomes.RAST.CDS.2818 or Lelliottia_amnigena_S32_bc32__testmultiplegenomes.RAST.CDS.2573 or Lelliottia_amnigena_S32_bc32__testmultiplegenomes.RAST.CDS.1781) and (Lelliottia_amnigena_S32_bc32__testmultiplegenomes.RAST.CDS.2816 or Lelliottia_amnigena_S32_bc32__testmultiplegenomes.RAST.CDS.1782 or Lelliottia_amnigena_S32_bc32__testmultiplegenomes.RAST.CDS.2817 or Lelliottia_amnigena_S32_bc32__testmultiplegenomes.RAST.CDS.1783 or Lelliottia_amnigena_S32_bc32__testmultiplegenomes.RAST.CDS.2574).
- NAD + 4-(Phosphonooxy)-threonine => NADH + CO2 + 3-Amino-2-oxopropyl phosphate in the cytosol_0. 4-(phosphonooxy)threonine:NAD oxidoreductase (EC 1.1.1.262), encoded by Lelliottia_amnigena_S32_bc32__testmultiplegenomes.RAST.CDS.1813.
- ATP + 1,2-Diacyl-sn-glycerol dihexadec-9-enoyl => ADP + 1,2-dihexadec-9-enoyl-sn-glycerol 3-phosphate in the cytosol_0. diacylglycerol kinase (n-C16:1) (EC 2.7.1.107), encoded by Lelliottia_amnigena_S32_bc32__testmultiplegenomes.RAST.CDS.2265.
- CTP + 1,2-dihexadec-9-enoyl-sn-glycerol 3-phosphate => PPi + H+ + CDP-1,2-dihexadec-9-enoylglycerol in the cytosol_0. CDP-diacylglycerol synthetase (n-C16:1) (EC 2.7.7.41), encoded by Lelliottia_amnigena_S32_bc32__testmultiplegenomes.RAST.CDS.1661.
- H2O + CDP-1,2-dihexadec-9-enoylglycerol => CMP + H+ + 1,2-dihexadec-9-enoyl-sn-glycerol 3-phosphate in the cytosol_0. CDP-Diacylglycerol pyrophostatase (n-C16:1) (EC 3.6.1.26), encoded by Lelliottia_amnigena_S32_bc32__testmultiplegenomes.RAST.CDS.2768.
- Lipid IV(A) + Undecaprenyl phosphate alpha-L-Ara4N <=> (2Z,6Z,10Z,14Z,18Z,22Z,26Z,30Z,34E,38E)-3,7,11,15,19,23,27,31,35,39,43-undecamethyltetratetraconta-2,6,10,14,18,22,26,30,34,38,42-undecaen-1-yl phosphate + Lipid IIA in the cytosol_0. 4 amino 4 deoxy alpha L arabinopyranosyl ditrans octacis undecaprenyl phosphate lipid IVA 4 amino 4 deoxy beta L arabinopyranosyltransferase (EC 2.4.2.43), encoded by Lelliottia_amnigena_S32_bc32__testmultiplegenomes.RAST.CDS.5595.
- Enterobactin + fe3 => Fe-enterochlin in the extracellular_0. enterobactin Fe(III) binding (spontaneous), encoded by unknown gene.
- 3 (2,3-Dihydroxybenzoyl)adenylate + 3 (L-Seryl)adenylate <=> 6 AMP + 9 H+ + Enterobactin in the cytosol_0. enterochelin synthase, encoded by Lelliottia_amnigena_S32_bc32__testmultiplegenomes.RAST.CDS.1262.
- heptosyl-heptosyl-kdo2-lipidA + ATP => ADP + 4 H+ + phospho-heptosyl-heptosyl-kdo2-lipidA in the cytosol_0. LPS heptose kinase I (LPS core synthesis), encoded by unknown gene.
- ADP-L-glycero-D-manno-heptose + phospho-heptosyl-heptosyl-kdo2-lipidA <=> ADP + heptosyl-phospho-heptosyl-heptosyl-kdo2-lipidA in the cytosol_0. heptosyltransferase III (LPS core synthesis), encoded by Lelliottia_amnigena_S32_bc32__testmultiplegenomes.RAST.CDS.2453.
- heptosyl-phospho-heptosyl-heptosyl-kdo2-lipidA + ATP => phospho-heptosyl-phospho-heptosyl-heptosyl-kdo2-lipidA + ADP + H+ in the cytosol_0. LPS heptose kinase II (LPS core synthesis), encoded by unknown gene.
- CMP-KDO + phospho-heptosyl-phospho-heptosyl-heptosyl-kdo2-lipidA => CMP + kdo-phospho-heptosyl-phospho-heptosyl-heptosyl-kdo2-lipidA + H+ in the cytosol_0. 3-deoxy-D-manno-octulosonic acid transferase III (LPS core biosynthesis), encoded by unknown gene.
- 4 H+ + kdo-phospho-heptosyl-phospho-heptosyl-heptosyl-kdo2-lipidA + dTDP-rhamnose => dTDP + inner core oligosaccharide lipid A in the cytosol_0. rhamnosyltransferase I (LPS core biosynthesis), encoded by unknown gene.
- inner core oligosaccharide lipid A + UDP-glucose => UDP + 4 H+ + glucosyl-inner core oligosaccharide lipid A in the cytosol_0. glucosyltransferase I (LPS core synthesis), encoded by unknown gene.
- glucosyl-inner core oligosaccharide lipid A + UDP-glucose => galactosyl-glucosyl-inner core oligosaccharide lipid A + UDP in the cytosol_0. galactosyltransferase I (LPS core synthesis), encoded by unknown gene.
- galactosyl-glucosyl-inner core oligosaccharide lipid A + UDP-glucose => UDP + glucosyl-galactosyl-glucosyl-inner core oligosaccharide lipid A in the cytosol_0. glucosyltransferase II (LPS core synthesis), encoded by unknown gene.
- UDP-glucose + glucosyl-galactosyl-glucosyl-inner core oligosaccharide lipid A => UDP + glucosyl-glucosyl-galactosyl-glucosyl-inner core oligosaccharide lipid A in the cytosol_0. glucosyltransferase III (LPS core synthesis), encoded by unknown gene.
- ADP-L-glycero-D-manno-heptose + glucosyl-glucosyl-galactosyl-glucosyl-inner core oligosaccharide lipid A => core oligosaccharide lipid A + ADP in the cytosol_0. heptosyltransferase IV (LPS core synthesis), encoded by unknown gene.
- H+ + NADH + 2-C-methyl-D-erythritol2-4-cyclodiphosphate => 1-Hydroxy-2-methyl-2-butenyl 4-diphosphate + H2O + NAD in the cytosol_0. 2C methyl D erythritol 2 4 cyclodiphosphate dehydratase, encoded by unknown gene.
- CO2 + Acetyl-CoA + H+ + Reducedferredoxin => CoA + Pyruvate + Oxidizedferredoxin in the cytosol_0. pyruvate ferredoxin oxidoreductase (EC 1.2.7.1), encoded by Lelliottia_amnigena_S32_bc32__testmultiplegenomes.RAST.CDS.5495 or Lelliottia_amnigena_S32_bc32__testmultiplegenomes.RAST.CDS.5497 or Lelliottia_amnigena_S32_bc32__testmultiplegenomes.RAST.CDS.5501 or Lelliottia_amnigena_S32_bc32__testmultiplegenomes.RAST.CDS.5499 or Lelliottia_amnigena_S32_bc32__testmultiplegenomes.RAST.CDS.5500 or Lelliottia_amnigena_S32_bc32__testmultiplegenomes.RAST.CDS.5502 or Lelliottia_amnigena_S32_bc32__testmultiplegenomes.RAST.CDS.5496 or Lelliottia_amnigena_S32_bc32__testmultiplegenomes.RAST.CDS.5498.
- 2 H+ + 2 Reducedferredoxin <=> 2 Oxidizedferredoxin + H2 in the cytosol_0. hydrogen ferredoxin oxidoreductase (EC 1.12.7.2, 1.12.99.-), encoded by (Lelliottia_amnigena_S32_bc32__testmultiplegenomes.RAST.CDS.1385 or Lelliottia_amnigena_S32_bc32__testmultiplegenomes.RAST.CDS.1386) or (Lelliottia_amnigena_S32_bc32__testmultiplegenomes.RAST.CDS.1825 or Lelliottia_amnigena_S32_bc32__testmultiplegenomes.RAST.CDS.1824) or Lelliottia_amnigena_S32_bc32__testmultiplegenomes.RAST.CDS.1826 or Lelliottia_amnigena_S32_bc32__testmultiplegenomes.RAST.CDS.956 or Lelliottia_amnigena_S32_bc32__testmultiplegenomes.RAST.CDS.959.
- NADPH + 2 Oxidizedferredoxin => NADP + H+ + 2 Reducedferredoxin in the cytosol_0. Ferredoxin:NADP+ oxidoreductase (EC 1.18.1.2), encoded by Lelliottia_amnigena_S32_bc32__testmultiplegenomes.RAST.CDS.2773.
- NADP + H+ + Reducedferredoxin => NADPH + Oxidizedferredoxin in the cytosol_0. Ferredoxin:NADP+ oxidoreductase (EC 1.18.1.2), encoded by Lelliottia_amnigena_S32_bc32__testmultiplegenomes.RAST.CDS.2773.
- ATP + H2CO3 + Holo-[carboxylase] => ADP + Phosphate + H+ + Carboxybiotin-carboxyl-carrier protein in the cytosol_0. biotin-carboxyl-carrier-protein:carbon-dioxide ligase (ADP-forming) (EC 6.3.4.14), encoded by Lelliottia_amnigena_S32_bc32__testmultiplegenomes.RAST.CDS.3276 and Lelliottia_amnigena_S32_bc32__testmultiplegenomes.RAST.CDS.2921 and Lelliottia_amnigena_S32_bc32__testmultiplegenomes.RAST.CDS.3277.
- Acetyl-CoA + Carboxybiotin-carboxyl-carrier protein => Malonyl-CoA + Holo-[carboxylase] in the cytosol_0. Acetyl-CoA:carbon-dioxide ligase (ADP-forming) (EC 6.4.1.2), encoded by Lelliottia_amnigena_S32_bc32__testmultiplegenomes.RAST.CDS.1649 and (Lelliottia_amnigena_S32_bc32__testmultiplegenomes.RAST.CDS.4439 or Lelliottia_amnigena_S32_bc32__testmultiplegenomes.RAST.CDS.4438).
- NADH + 2 H+ + Riboflavin <=> NAD + Reduced riboflavin in the cytosol_0. reduced riboflavin NAD plus oxidoreductase (EC 1.5.1.30, 1.5.1.41), encoded by Lelliottia_amnigena_S32_bc32__testmultiplegenomes.RAST.CDS.2904 or Lelliottia_amnigena_S32_bc32__testmultiplegenomes.RAST.CDS.2903.
- NADP + Reduced riboflavin <=> NADPH + 2 H+ + Riboflavin in the cytosol_0. reduced-riboflavin:NADP+ oxidoreductase (EC 1.5.1.30, 1.5.1.41), encoded by Lelliottia_amnigena_S32_bc32__testmultiplegenomes.RAST.CDS.2903 or Lelliottia_amnigena_S32_bc32__testmultiplegenomes.RAST.CDS.2904.